# COL4A4
Organism: Bos taurus
Protein name: Collagen alpha-4(IV) chain (Fragment)

Receptors in cell-cell communication lists:
- ADGRG6: listed by ConnectomeDB2025; inferred from the human pair; PMID 25118328
- DDR1: listed by ConnectomeDB2025; inferred from the human pair; PMID 9659900
- DDR2: listed by ConnectomeDB2025; inferred from the human pair; PMID 9659900
- ITGA2 (Integrin alpha-2 (Fragment)): listed by ConnectomeDB2025; inferred from the human pair; PMID 10381815, 12123670
- ITGB1 (Integrin beta-1): listed by ConnectomeDB2025; inferred from the human pair; PMID 10381815, 12123670